Organism: Aminipila terrae. Proteins placed by automatic annotation (unreviewed entries).

Sub-pathway: 2-hydroxy-3-oxobutyl phosphate from D-ribulose 5-phosphate
Step 1 of 1: 3,4-dihydroxy-2-butanone-4-phosphate synthase (EC 4.1.99.12); GTP cyclohydrolase II (EC 3.5.4.25). Genes: ribBA (Ami3637_13500, A0A6P1MMD8)
  D-ribulose 5-phosphate = (2S)-2-hydroxy-3-oxobutyl phosphate + formate + H(+) [RHEA:18457]
  GTP + 4 H2O = 2,5-diamino-6-hydroxy-4-(5-phosphoribosylamino)-pyrimidine + formate + 2 phosphate + 3 H(+) [RHEA:23704]

Sub-pathway: 5-amino-6-(D-ribitylamino)uracil from GTP
Step 2 of 4: diaminohydroxyphosphoribosylaminopyrimidine deaminase (EC 3.5.4.26); 5-amino-6-(5-phosphoribosylamino)uracil reductase (EC 1.1.1.193). Genes: ribD (Ami3637_13490, A0A6P1MNK4)
  2,5-diamino-6-hydroxy-4-(5-phosphoribosylamino)-pyrimidine + H2O + H(+) = 5-amino-6-(5-phospho-D-ribosylamino)uracil + NH4(+) [RHEA:21868]
  5-amino-6-(5-phospho-D-ribitylamino)uracil + NADP(+) = 5-amino-6-(5-phospho-D-ribosylamino)uracil + NADPH + H(+) [RHEA:17845]

Sub-pathway: riboflavin from 2-hydroxy-3-oxobutyl phosphate and 5-amino-6-(D-ribitylamino)uracil
Step 1 of 2: 6,7-dimethyl-8-ribityllumazine synthase (EC 2.5.1.78). Genes: ribH (Ami3637_13505, A0A6P1MEX2)
  (2S)-2-hydroxy-3-oxobutyl phosphate + 5-amino-6-(D-ribitylamino)uracil = 6,7-dimethyl-8-(1-D-ribityl)lumazine + phosphate + 2 H2O + H(+) [RHEA:26152]

Pathway: riboflavin biosynthesis (cofactor biosynthesis) in Aminipila terrae.
